# Galactose metabolism - Parasphingopyxis algicola
KEGG pathway palg00052
Organism: Parasphingopyxis algicola (Prokaryotes > Bacteria > Alphaproteobacteria > Parasphingopyxis)
Projected from a reference pathway through KEGG orthologs, so not all of it need apply to this organism.
Class: Metabolism > Carbohydrate metabolism

[Galactose degradation, Leloir pathway, galactose => alpha-D-glucose-1P (module M00632, complete in this genome)]
(1) D-Galactose <=> alpha-D-Galactose (R10619, EC 5.1.3.3). Catalysed by aldose 1-epimerase: HFP57_06705.
(2) alpha-D-Galactose => alpha-D-Galactose 1-phosphate. ATP + alpha-D-Galactose <=> ADP + alpha-D-Galactose 1-phosphate (R01092, EC 2.7.1.6). Catalysed by galactokinase: galK (HFP57_10215).
(3) alpha-D-Galactose 1-phosphate + UDP-glucose <=> UDP-alpha-D-galactose + D-Glucose 1-phosphate. UDP-glucose + alpha-D-Galactose 1-phosphate <=> D-Glucose 1-phosphate + UDP-alpha-D-galactose (R00955, EC 2.7.7.12). Catalysed by UDPglucose--hexose-1-phosphate uridylyltransferase: HFP57_10210.
(4) UDP-alpha-D-galactose <=> UDP-glucose. UDP-glucose <=> UDP-alpha-D-galactose (R00291, EC 5.1.3.2). Catalysed by UDP-glucose 4-epimerase: HFP57_02350, galE (HFP57_10940).

[Further reactions]
- D-Tagatose 6-phosphate <=> D-Tagatose 1,6-bisphosphate. D-Tagatose 6-phosphate + ATP <=> D-Tagatose 1,6-bisphosphate + ADP (R03236, EC 2.7.1.11). Catalysed by ATP-dependent phosphofructokinase / diphosphate-dependent phosphofructokinase: HFP57_11690.
- alpha-D-Glucose <=> alpha-D-Glucose 6-phosphate. ATP + alpha-D-Glucose <=> ADP + alpha-D-Glucose 6-phosphate (R01786, EC 2.7.1.2). Catalysed by glucokinase: glk (HFP57_10300).
- Galactan => D-Galactose. Galactan + H2O <=> D-Galactose + Galactan (R01105, EC 3.2.1.23). Catalysed by beta-galactosidase: HFP57_10275.
- alpha-D-Galactosyl-(1->3)-1D-myo-inositol <=> D-Galactose + myo-Inositol. alpha-D-Galactosyl-(1->3)-1D-myo-inositol + H2O <=> myo-Inositol + D-Galactose (R01194, EC 3.2.1.22). Catalysed by alpha-galactosidase: HFP57_10280.
- Raffinose => Sucrose. Raffinose + H2O <=> D-Galactose + Sucrose (R01103, EC 3.2.1.22). Catalysed by alpha-galactosidase: HFP57_10280.
- Melibiose => D-Galactose + D-Glucose. Melibiose + H2O <=> D-Galactose + D-Glucose (R01101, EC 3.2.1.22). Catalysed by alpha-galactosidase: HFP57_10280.
- Stachyose => D-Galactose + Raffinose. Stachyose + H2O <=> Raffinose + D-Galactose (R03634, EC 3.2.1.22). Catalysed by alpha-galactosidase: HFP57_10280.
- D-Gal alpha 1->6D-Gal alpha 1->6D-Glucose => Melibiose + D-Galactose. D-Gal alpha 1->6D-Gal alpha 1->6D-Glucose + H2O <=> D-Galactose + Melibiose (R05549, EC 3.2.1.22). Catalysed by alpha-galactosidase: HFP57_10280.
- D-Glucose 1-phosphate <=> UDP-glucose. UTP + D-Glucose 1-phosphate <=> Diphosphate + UDP-glucose (R00289, EC 2.7.7.9). Catalysed by UTP--glucose-1-phosphate uridylyltransferase: galU (HFP57_11290).
- 3-beta-D-Galactosyl-sn-glycerol <=> Glycerol + D-Galactose. 3-beta-D-Galactosyl-sn-glycerol + H2O <=> D-Galactose + Glycerol (R01104, EC 3.2.1.22). Catalysed by alpha-galactosidase: HFP57_10280.
- Epimelibiose <=> D-Mannose + D-Galactose. Epimelibiose + H2O <=> D-Mannose + D-Galactose (R01329, EC 3.2.1.22). Catalysed by alpha-galactosidase: HFP57_10280.
- Melibiitol <=> D-Sorbitol + D-Galactose. Melibiitol + H2O <=> D-Sorbitol + D-Galactose (R02926, EC 3.2.1.22). Catalysed by alpha-galactosidase: HFP57_10280.

[Modules complete in this genome]
- Galactose degradation, Leloir pathway, galactose => alpha-D-glucose-1P (M00632)
- UDP-Gal biosynthesis, Gal => UDP-Gal (M00554)
